# RNA processing > organelle machinery > pre-mRNA splicing > plastidial RNA splicing > group-II intron splicing > splicing factor (WSL4)

Organism: Punica granatum
Source: MapMan bin assignment (PLAZA 5.0)

Genes assigned to this bin (1):
- PGR042G0142

Identifier: 16.11.4.1.1.11
Parent bin: RNA processing > organelle machinery > pre-mRNA splicing > plastidial RNA splicing > group-II intron splicing
